# Folate transport and metabolism - Propionibacterium freudenreichii subsp. shermanii CIRM-BIA1
KEGG pathway pfr04981
Organism: Propionibacterium freudenreichii subsp. shermanii CIRM-BIA1 (Prokaryotes > Bacteria > Actinomycetota > Propionibacterium)
Genes are placed on KEGG's reference pathway by orthology. The organism may not use every step.
Class: Organismal Systems > Digestive system

Genes
  ygfA (PFREUD_18010): 5-formyltetrahydrofolate cyclo-ligase [K01934; EC 6.3.3.2]
  folA_(folA2) (PFREUD_07620): Dihydrofolate reductase [K00287; EC 1.5.1.3]
  glyA (PFREUD_18740): Glycine hydroxymethyltransferase precursor [K00600; EC 2.1.2.1]
  thyA (PFREUD_07610): Thymidylate synthase [K00560; EC 2.1.1.45]
  metH (PFREUD_11340): methionine synthase (5-methyltetrahydrofolate:L-homocysteine S-methyltransferase) [K00548; EC 2.1.1.13]
